UMP biosynthesis via de novo pathway in Rasamsonia emersonii CBS 393.64

Class: Pyrimidine metabolism. Proteins placed by automatic annotation (unreviewed entries).

Sub-pathway: (S)-dihydroorotate from bicarbonate
Step 2 of 3: aspartate carbamoyltransferase (EC 2.1.3.2); carbamoyl-phosphate synthase (glutamine-hydrolyzing) (EC 6.3.5.5); carbamoyl-phosphate synthase (ammonia) (EC 6.3.4.16). Genes: T310_7741 (A0A0F4YJP0)
  carbamoyl phosphate + L-aspartate = N-carbamoyl-L-aspartate + phosphate + H(+) [RHEA:20013]
  hydrogencarbonate + L-glutamine + 2 ATP + H2O = carbamoyl phosphate + L-glutamate + 2 ADP + phosphate + 2 H(+) [RHEA:18633]
  hydrogencarbonate + NH4(+) + 2 ATP = carbamoyl phosphate + 2 ADP + phosphate + 2 H(+) [RHEA:18029]

Sub-pathway: orotate from (S)-dihydroorotate (quinone route)
Step 1 of 1: dihydroorotate dehydrogenase (quinone) (EC 1.3.5.2). Genes: T310_1505 (A0A0F4Z308)
  (S)-dihydroorotate + a quinone = orotate + a quinol [RHEA:30187]

Sub-pathway: UMP from orotate
Step 1 of 2: orotate phosphoribosyltransferase (EC 2.4.2.10). Genes: T310_1463 (A0A0F4Z1P8)
  orotidine 5'-phosphate + diphosphate = orotate + 5-phospho-alpha-D-ribose 1-diphosphate [RHEA:10380]
Step 2 of 2: orotidine-5'-phosphate decarboxylase (EC 4.1.1.23). Genes: T310_7093 (A0A0F4YM63)
  orotidine 5'-phosphate + H(+) = UMP + CO2 [RHEA:11596]

Not placed at a step:
Other members. Genes: T310_1467 (A0A0F4Z3H7)
